# Aminoacyl-tRNA biosynthesis - Phycodurus eques (leafy seadragon)
KEGG pathway pee00970
Organism: Phycodurus eques (leafy seadragon) (Eukaryotes > Animals > Fishes > other Teleostei)
Genes are placed on KEGG's reference pathway by orthology. The organism may not use every step.
Class: Genetic Information Processing > Translation

[Reactions]
  L-Tyrosine => L-Tyrosyl-tRNA(Tyr). ATP + L-Tyrosine + tRNA(Tyr) <=> AMP + Diphosphate + L-Tyrosyl-tRNA(Tyr) (R02918, EC 6.1.1.1). Catalysed by tyrosyl-tRNA synthetase: yars1 (133396069), yars2 (133402721).
  L-Alanine => L-Alanyl-tRNA. ATP + L-Alanine + tRNA(Ala) <=> AMP + Diphosphate + L-Alanyl-tRNA (R03038, EC 6.1.1.7). Catalysed by alanyl-tRNA synthetase: aars1 (133402479), aars2 (133403936).
  L-Arginine => L-Arginyl-tRNA(Arg). ATP + L-Arginine + tRNA(Arg) <=> AMP + Diphosphate + L-Arginyl-tRNA(Arg) (R03646, EC 6.1.1.19). Catalysed by arginyl-tRNA synthetase: rars1 (133415728), rars2 (133416979).
  L-Asparagine => L-Asparaginyl-tRNA(Asn). ATP + L-Asparagine + tRNA(Asn) <=> AMP + Diphosphate + L-Asparaginyl-tRNA(Asn) (R03648, EC 6.1.1.22). Catalysed by asparaginyl-tRNA synthetase: nars2 (133405018), nars1 (133414199).
  L-Asparaginyl-tRNA(Asn) => L-Aspartyl-tRNA(Asn). L-Asparaginyl-tRNA(Asn) + L-Glutamate + Orthophosphate + ADP <=> L-Aspartyl-tRNA(Asn) + L-Glutamine + ATP + H2O (R04212, EC 6.3.5.6). Catalysed by aspartyl-tRNA(Asn)/glutamyl-tRNA(Gln) amidotransferase subunit A: qrsl1 (133413266); aspartyl-tRNA(Asn)/glutamyl-tRNA(Gln) amidotransferase subunit B: gatb (133403724); aspartyl-tRNA(Asn)/glutamyl-tRNA(Gln) amidotransferase subunit C: gatc (133400527).
  L-Cysteine => L-Cysteinyl-tRNA(Cys). ATP + L-Cysteine + tRNA(Cys) <=> AMP + Diphosphate + L-Cysteinyl-tRNA(Cys) (R03650, EC 6.1.1.16). Catalysed by cysteinyl-tRNA synthetase: cars1 (133395879), cars2 (133405873).
  L-Glutamine => Glutaminyl-tRNA. ATP + L-Glutamine + tRNA(Gln) <=> AMP + Diphosphate + Glutaminyl-tRNA (R03652, EC 6.1.1.18). Catalysed by glutaminyl-tRNA synthetase: qars1 (133403839).
  Glutaminyl-tRNA => L-Glutamyl-tRNA(Gln). Glutaminyl-tRNA + L-Glutamate + Orthophosphate + ADP <=> L-Glutamyl-tRNA(Gln) + L-Glutamine + ATP + H2O (R03905, EC 6.3.5.7). Catalysed by aspartyl-tRNA(Asn)/glutamyl-tRNA(Gln) amidotransferase subunit A: qrsl1; aspartyl-tRNA(Asn)/glutamyl-tRNA(Gln) amidotransferase subunit B: gatb; aspartyl-tRNA(Asn)/glutamyl-tRNA(Gln) amidotransferase subunit C: gatc.
  Glycine => Glycyl-tRNA(Gly). ATP + Glycine + tRNA(Gly) <=> AMP + Diphosphate + Glycyl-tRNA(Gly) (R03654, EC 6.1.1.14). Catalysed by glycyl-tRNA synthetase: 133396383, 133396384.
  L-Histidine => L-Histidyl-tRNA(His). ATP + L-Histidine + tRNA(His) <=> AMP + Diphosphate + L-Histidyl-tRNA(His) (R03655, EC 6.1.1.21). Catalysed by histidyl-tRNA synthetase: hars (133407962).
  L-Isoleucine => L-Isoleucyl-tRNA(Ile). ATP + L-Isoleucine + tRNA(Ile) <=> AMP + Diphosphate + L-Isoleucyl-tRNA(Ile) (R03656, EC 6.1.1.5). Catalysed by isoleucyl-tRNA synthetase: iars1 (133408977), iars2 (133412357).
  L-Leucine => L-Leucyl-tRNA. ATP + L-Leucine + tRNA(Leu) <=> AMP + Diphosphate + L-Leucyl-tRNA (R03657, EC 6.1.1.4). Catalysed by leucyl-tRNA synthetase: lars2 (133401780), lars1b (133416231).
  L-Lysine => L-Lysyl-tRNA. ATP + L-Lysine + tRNA(Lys) <=> AMP + Diphosphate + L-Lysyl-tRNA (R03658, EC 6.1.1.6). Catalysed by lysyl-tRNA synthetase, class II: kars1 (133399263).
  L-Methionine => L-Methionyl-tRNA. ATP + L-Methionine + tRNA(Met) <=> AMP + Diphosphate + L-Methionyl-tRNA (R03659, EC 6.1.1.10). Catalysed by methionyl-tRNA synthetase: mars2 (133408184), mars1 (133408652).
  L-Methionyl-tRNA + 10-Formyltetrahydrofolate <=> Tetrahydrofolate + N-Formylmethionyl-tRNA (R03940, EC 2.1.2.9). Catalysed by methionyl-tRNA formyltransferase: mtfmt (133418013).
  L-Phenylalanine => L-Phenylalanyl-tRNA(Phe). ATP + L-Phenylalanine + tRNA(Phe) <=> AMP + Diphosphate + L-Phenylalanyl-tRNA(Phe) (R03660, EC 6.1.1.20). Catalysed by phenylalanyl-tRNA synthetase alpha chain: fars2 (133396495), farsa (133414324); phenylalanyl-tRNA synthetase beta chain: farsb (133405472).
  L-Proline => L-Prolyl-tRNA(Pro). ATP + L-Proline + tRNA(Pro) <=> AMP + Diphosphate + L-Prolyl-tRNA(Pro) (R03661, EC 6.1.1.15). Catalysed by prolyl-tRNA synthetase: pars2 (133406300); bifunctional glutamyl/prolyl-tRNA synthetase: eprs1 (133398393).
  L-Serine => L-Seryl-tRNA(Ser). ATP + L-Serine + tRNA(Ser) <=> AMP + Diphosphate + L-Seryl-tRNA(Ser) (R03662, EC 6.1.1.11). Catalysed by seryl-tRNA synthetase: sars1 (133404718), sars2 (133405395).
  L-Threonine => L-Threonyl-tRNA(Thr). ATP + L-Threonine + tRNA(Thr) <=> AMP + Diphosphate + L-Threonyl-tRNA(Thr) (R03663, EC 6.1.1.3). Catalysed by threonyl-tRNA synthetase: tars3 (133398004), tars1 (133400617), tars2 (133401334).
  L-Tryptophan => L-Tryptophanyl-tRNA(Trp). ATP + L-Tryptophan + tRNA(Trp) <=> AMP + Diphosphate + L-Tryptophanyl-tRNA(Trp) (R03664, EC 6.1.1.2). Catalysed by tryptophanyl-tRNA synthetase: wars2 (133410766), wars1 (133412616).
  L-Valine => L-Valyl-tRNA(Val). ATP + L-Valine + tRNA(Val) <=> AMP + Diphosphate + L-Valyl-tRNA(Val) (R03665, EC 6.1.1.9). Catalysed by valyl-tRNA synthetase: vars2 (133395898), vars1 (133401393).
  L-Aspartate => L-Aspartyl-tRNA(Asp). tRNA(Asp) + L-Aspartate + ATP <=> L-Aspartyl-tRNA(Asp) + Diphosphate + AMP (R05577, EC 6.1.1.12). Catalysed by aspartyl-tRNA synthetase: dars2 (133411966); aspartyl-tRNA synthetase: dars1 (133410752).
  L-Glutamate => L-Glutamyl-tRNA(Glu). tRNA(Glu) + L-Glutamate + ATP <=> L-Glutamyl-tRNA(Glu) + Diphosphate + AMP (R05578, EC 6.1.1.17). Catalysed by glutamyl-tRNA synthetase: ears2 (133404373); bifunctional glutamyl/prolyl-tRNA synthetase: eprs1.
  L-Serine => L-Seryl-tRNA(Sec). ATP + L-Serine + tRNA(Sec) <=> AMP + Diphosphate + L-Seryl-tRNA(Sec) (R08218, EC 6.1.1.11). Catalysed by seryl-tRNA synthetase: sars1, sars2.
  L-Seryl-tRNA(Sec) => O-Phosphoseryl-tRNA(Sec). L-Seryl-tRNA(Sec) + ATP <=> O-Phosphoseryl-tRNA(Sec) + ADP (R08223, EC 2.7.1.164). Catalysed by O-phosphoseryl-tRNA(Sec) kinase: pstk (133395194).
  O-Phosphoseryl-tRNA(Sec) => L-Selenocysteinyl-tRNA(Sec). O-Phosphoseryl-tRNA(Sec) + Selenophosphoric acid + H2O <=> L-Selenocysteinyl-tRNA(Sec) + 2 Orthophosphate (R08224, EC 2.9.1.2). Catalysed by O-phospho-L-seryl-tRNASec:L-selenocysteinyl-tRNA synthase: sepsecs (133397946).
